Methane metabolism - Wallemia ichthyophaga
KEGG pathway wic00680
Organism: Wallemia ichthyophaga (Eukaryotes > Fungi > Basidiomycetes > Wallemiomycetes)
The steps and any description are KEGG's general ones. This genome's genes are matched to them by orthology.
Class: Metabolism > Energy metabolism

Methane is metabolized principally by methanotrophs and methanogens in the global carbon cycle. Methanotrophs consume methane as the only source of carbon, while methanogens produce methane as a metabolic byproduct. Methylotrophs, which are microorganisms that can obtain energy for growth by oxidizing one-carbon compounds, such as methanol and methane, are situated between methanotrophs and methanogens. Methanogens can obtain energy for growth by converting a limited number of substrates to methane under anaerobic conditions. Three types of methanogenic pathways are known: CO2 to methane, methanol to methane, and acetate to methane. Methanogens use 2-mercaptoethanesulfonate (CoM; coenzyme M) as the terminal methyl carrier in methanogenesis and have four enzymes for CoM biosynthesis. Coenzyme B-Coenzyme M heterodisulfide reductase (Hdr), requiring for the final reaction steps of methanogenic pathway, is divided into two types: cytoplasmic HdrABC in most methanogens and membrane-bound HdrED in Methanosarcina species. In methanotrophs and methyltrophs methane is oxidized to form formaldehyde, which is at the diverging point for further oxidation to CO2 for energy source and assimilation for biosynthesis. There are three pathways that convert formaldehyde to C2 or C3 compounds: serine pathway, ribulose monophosphate pathway, and xylulose monophosphate pathway. The first two pathways are found in prokaryotes and the third is found in yeast. As a special case of methylotrophs, various amines can be used as carbon sources in trimethylamine metabolism.

Formaldehyde assimilation, xylulose monophosphate pathway (module M00344, partly present):
Step 1: Formaldehyde => Glycerone. Reaction R01440. No gene is listed for this step.
Step 2: Glycerone => Glycerone phosphate. ATP + Glycerone <=> ADP + Glycerone phosphate (R01011, EC 2.7.1.29). Catalysed by triose/dihydroxyacetone kinase / FAD-AMP lyase (cyclizing): J056_004718.
Step 3: Glycerone phosphate <=> D-Fructose 1,6-bisphosphate. D-Fructose 1,6-bisphosphate <=> Glycerone phosphate + D-Glyceraldehyde 3-phosphate (R01068, EC 4.1.2.13). Catalysed by fructose-bisphosphate aldolase, class I: J056_002384; fructose-bisphosphate aldolase, class II: J056_001841.
Step 4: D-Fructose 1,6-bisphosphate => D-Fructose 6-phosphate. D-Fructose 1,6-bisphosphate + H2O <=> D-Fructose 6-phosphate + Orthophosphate (R00762, EC 3.1.3.11). Catalysed by fructose-1,6-bisphosphatase I: J056_003292.

Serine biosynthesis, glycerate-3P => serine (module M00020, partly present):
Step 1: 3-Phospho-D-glycerate => 3-Phosphonooxypyruvate. 3-Phospho-D-glycerate + NAD+ <=> 3-Phosphonooxypyruvate + NADH + H+ (R01513, EC 1.1.1.95). Catalysed by D-3-phosphoglycerate dehydrogenase / 2-oxoglutarate reductase: J056_004046.
Step 2: 3-Phosphonooxypyruvate => O-Phospho-L-serine. O-Phospho-L-serine + 2-Oxoglutarate <=> 3-Phosphonooxypyruvate + L-Glutamate (R04173, EC 2.6.1.52). Catalysed by phosphoserine aminotransferase: J056_003981.
Step 3: O-Phospho-L-serine => L-Serine. Reaction R00582. No gene is listed for this step.

Further reactions:
- Glycine => L-Serine. 5,10-Methylenetetrahydrofolate + Glycine + H2O <=> Tetrahydrofolate + L-Serine (R00945, EC 2.1.2.1). Catalysed by glycine hydroxymethyltransferase: J056_001099.
- 2-Phospho-D-glycerate <=> Phosphoenolpyruvate. 2-Phospho-D-glycerate <=> Phosphoenolpyruvate + H2O (R00658, EC 4.2.1.11). Catalysed by enolase 1/2/3: J056_001607.
- Acetate <=> Acetyl phosphate. ATP + Acetate <=> ADP + Acetyl phosphate (R00315, EC 2.7.2.1). Catalysed by acetate kinase: J056_000720.
- Acetate <=> Acetyl-CoA. ATP + Acetate + CoA <=> AMP + Diphosphate + Acetyl-CoA (R00235, EC 6.2.1.1). Catalysed by acetyl-CoA synthetase: J056_000057.
- D-Fructose 6-phosphate => D-Fructose 1,6-bisphosphate. ATP + D-Fructose 6-phosphate <=> ADP + D-Fructose 1,6-bisphosphate (R00756, EC 2.7.1.11). Catalysed by 6-phosphofructokinase 1: J056_001700.
- L-Serine => 5,10-Methylenetetrahydromethanopterin. L-Serine + 5,6,7,8-Tetrahydromethanopterin <=> 5,10-Methylenetetrahydromethanopterin + Glycine + H2O (R09099, EC 2.1.2.1). Catalysed by glycine hydroxymethyltransferase: J056_001099.
- 2-Phospho-D-glycerate <=> 3-Phospho-D-glycerate (R01518, EC 5.4.2.11). Catalysed by 2,3-bisphosphoglycerate-dependent phosphoglycerate mutase: J056_003633; 2,3-bisphosphoglycerate-dependent phosphoglycerate mutase: J056_002519.
- Formate => CO2. Formate + NAD+ <=> H+ + CO2 + NADH (R00519, EC 1.17.1.9). Catalysed by formate dehydrogenase: J056_001217.
- S-(Hydroxymethyl)glutathione => S-Formylglutathione. S-(Hydroxymethyl)glutathione + NAD+ <=> S-Formylglutathione + NADH + H+ (R06983, EC 1.1.1.284). Catalysed by S-(hydroxymethyl)glutathione dehydrogenase / alcohol dehydrogenase: J056_002559, J056_002572.
- S-Formylglutathione => Formate. S-Formylglutathione + H2O <=> Formate + Glutathione (R00527, EC 3.1.2.12). Catalysed by S-formylglutathione hydrolase: J056_002067.
